Vancomycin resistance - Bifidobacterium asteroides
KEGG pathway bast01502
Organism: Bifidobacterium asteroides (Prokaryotes > Bacteria > Actinomycetota > Bifidobacterium)
Derived from the reference map by orthology, which does not show that the pathway is active here.
Class: Human Diseases > Drug resistance: antimicrobial

Vancomycin (VCM) is a glycopeptide antibiotic agent that inhibits the synthesis of peptidolgycan in the production of bacterial cell walls. It is active in most Gram-positive bacteria and acts by binding to the D-Ala-D-Ala C-terminus of pentapeptide, thus blocking the addition of subunits to the peptidoglycan backbone. The resistance to VCM was first described among enterococci in the late 1980s in Europe. Subsequently, vancomycin-resistant enteococci (VRE) have been observed in many countries. The genes encoding resistance are carried on plasmids that can tranfer themselves from cell to cell and on tranponsons that can jump from plamids to the chromosome. Up to now, at least six resistance operon types are characterized, namely VanA, VanB, VanC, VanD, VanE and VanG. The VanA and VanB operons are detected on plasmids or in the chromosome, whereas the rest are found in the chromosome. In addition, Streptomyces, which is non-pathogenic, non-glycopeptide-producing actinomycete, also shows high-level resistance to VCM. In Streptomyces, novel genes (vanK and vanJ) are characterized with no counterparts found in the resistance clusters of pathogenic bacteria. The expression of vancomycin resistance pathway is induced by the VanS-VanR two component system, and D-Ala-D-Lac or D-Ala-D-Ser dipsipeptides are formed in place of D-Ala-D-Ala dipeptide. Thus, VCM cannot bind to pentadepsipeptide[D-Lac] or pentadepsipeptide[D-Ser]. The D-Ala-D-Lac variation shows high levels of resistance to VCM, especially in VanA type, wheras the D-Ala-D-Ser variation shows low levels of resistance. The modified pepidoglycan can interact with cross-linking enzymes (PBPs), thus cell wall is successfully formed.

Genes
* BAST_0305: D-alanine--D-alanine ligase [K01921; EC 6.3.2.4]
* BAST_1684: D-alanine--D-alanine ligase [K01921; EC 6.3.2.4]
* BAST_1189: alanine racemase [K01775; EC 5.1.1.1]
* BAST_0534: UDP-N-acetylmuramoylalanyl-D-glutamyl-2,6-diaminopimelate--D-alanyl-D-alanyl ligase [K01929; EC 6.3.2.10]
* BAST_0535: phospho-N-acetylmuramoyl-pentapeptide-transferase [K01000; EC 2.7.8.13]
* BAST_0538: N-acetylglucosamine transferase [K02563; EC 2.4.1.227]
